Oxidative Phosphorylation in Asanoa ishikariensis DSM 44718
Subsystem of EMBL GEMs Asanoa ishikariensis DSM 44718, a genome-scale metabolic model of Asanoa ishikariensis DSM 44718. It holds 17 reactions and 34 genes.
The model file names no subsystems; reactions are grouped by the subsystem or pathway that their identifiers have in BiGG, VMH, KEGG or MetaCyc, so a group may be only a fragment of its pathway.

1. Cytochrome oxidase bd (ubiquinol-8: 2 protons) (CYTBD)
   2 H+ [cytosol] + 0.5 O2 [cytosol] + Ubiquinol-8 [cytosol] → H2O [cytosol] + Ubiquinone-8 [cytosol] + 2 H+ [extracellular space]
   Genes: WP_090787374.1 and WP_090787377.1 and WP_090792141.1 and WP_090792144.1

2. Cytochrome oxidase bd (ubiquinol-8: 2 protons) (periplasm) (CYTBDpp)
   2 H+ [cytosol] + 0.5 O2 [cytosol] + Ubiquinol-8 [cytosol] → H2O [cytosol] + Ubiquinone-8 [cytosol] + 2 H+ [periplasm]
   Genes: WP_090793280.1 and WP_090793283.1

3. Glucose dehydrogenase (ubiquinone-8 as acceptor) (periplasm) (GLCDpp)
   Ubiquinone-8 [cytosol] + D-Glucose [periplasm] + H2O [periplasm] → Ubiquinol-8 [cytosol] + D-Gluconate [periplasm] + H+ [periplasm]
   Genes: WP_090791117.1 or WP_090793941.1 or WP_090801101.1

4. L-Lactate dehydrogenase (ubiquinone) (L_LACD2), EC 1.1.2.3
   L-Lactate + Ubiquinone-8 → Pyruvate + Ubiquinol-8  (cytosol)
   Genes: WP_090789086.1 and WP_090789088.1 and WP_090789091.1

5. Pyruvate oxidase (POX)
   H2O + Pyruvate + Ubiquinone-8 → Acetate + CO2 + Ubiquinol-8  (cytosol)
   Genes: WP_090786781.1

6. L-Lactate dehydrogenase (menaquinone) (L_LACD3), EC 1.1.2.3
   L-Lactate + Menaquinone 8 → Menaquinol 8 + Pyruvate  (cytosol)
   Genes: WP_090789086.1 and WP_090789088.1 and WP_090789091.1

7. NADH dehydrogenase (menaquinone-8 & 0 protons) (NADH10)
   H+ + Menaquinone 8 + NADH → Menaquinol 8 + NAD+  (cytosol)
   Genes: WP_090789771.1 or WP_090795908.1 or WP_090804092.1

8. NADH dehydrogenase (ubiquinone-8 ) (NADH5)
   H+ + NADH + Ubiquinone-8 → NAD+ + Ubiquinol-8  (cytosol)
   Genes: WP_090795908.1 or WP_090804092.1

9. NADPH Quinone Reductase (Ubiquinone-8) (NADPHQR2)
   H+ + NADPH + Ubiquinone-8 → NADP+ + Ubiquinol-8  (cytosol)
   Genes: WP_090803528.1 or WP_090804042.1

10. NADPH Quinone Reductase (Menaquinone-8) (NADPHQR3)
   H+ + Menaquinone 8 + NADPH → Menaquinol 8 + NADP+  (cytosol)
   Genes: WP_090789771.1

11. NAD transhydrogenase (NADTRHD), EC 1.6.1.3
   NAD+ + NADPH → NADH + NADP+  (cytosol)
   Genes: WP_090798425.1

12. QRr
   H+ + NADPH + Ubiquinone → NADP+ + Ubiquinol  (cytosol)
   Genes: WP_090786183.1

13. Thioredoxin reductase (NADPH) (TRDR), EC 1.8.1.9
   H+ + NADPH + Oxidized thioredoxin → NADP+ + Reduced thioredoxin  (cytosol)
   Genes: WP_090785984.1 or WP_090791857.1 or WP_090792354.1 or WP_090793777.1 or WP_090795510.1 or WP_090798540.1 or WP_090801105.1

14. CYO1a
   2 H+ [cytosol] + 2 Ferricytochrome c [cytosol] + Ubiquinol [cytosol] → 2 H+ [extracellular space] + 2 Ferrocytochrome c C42H53FeN8O6S2 [cytosol] + Ubiquinone [cytosol]
   Genes: WP_090790341.1 and WP_090790343.1 and WP_090798701.1

15. CYO1b
   0.5 O2 + 2 Ferrocytochrome c C42H53FeN8O6S2 → H2O + 2 Ferricytochrome c  (cytosol)
   Genes: WP_090790328.1 and WP_090790338.1 and WP_090791240.1 and WP_090791515.1

16. NADH dehydrogenase (demethylmenaquinone-8 & 0 protons) (NADH9)
   2-Demethylmenaquinone 8 + H+ + NADH → 2-Demethylmenaquinol 8 + NAD+  (cytosol)
   Genes: WP_090795908.1 or WP_090804092.1

17. Thiosulfate Dehydrogenase Demethylmenaquinol 8  periplasm (TSULDHpp2)
   2-Demethylmenaquinol 8 [cytosol] + 2 H+ [periplasm] + Thiosulfate [periplasm] → 2-Demethylmenaquinone 8 [cytosol] + 2 H+ [cytosol] + Hydrogen sulfide [periplasm] + Sulfite [periplasm]

Genes: WP_090790341.1, WP_090790343.1, WP_090798701.1, WP_090790328.1, WP_090790338.1, WP_090791240.1, WP_090791515.1, WP_090787374.1, WP_090787377.1, WP_090792141.1, WP_090792144.1, WP_090793280.1, WP_090793283.1, WP_090791117.1, WP_090793941.1, WP_090801101.1, WP_090789086.1, WP_090789088.1, WP_090789091.1, WP_090789771.1, WP_090795908.1, WP_090804092.1, WP_090803528.1, WP_090804042.1, WP_090798425.1, WP_090786781.1, WP_090786183.1, WP_090785984.1, WP_090791857.1, WP_090792354.1, WP_090793777.1, WP_090795510.1, WP_090798540.1, WP_090801105.1